Clusters of the STRING functional association network
Organism: Arachis hypogaea
Each line gives the genes, then the name.

Ahy_B01g051360, Ahy_A09g041632, Ahy_A06g027613, Ahy_A05g025190, Ahy_A03g014135 -> Mixed, incl. LysM domain receptor kinase CERK1/LYK3-like, and SPARK domain
A0A444WTZ1, Ahy_B10g105400, Ahy_B10g105397, Ahy_B09g094486, Ahy_B08g091212, Ahy_B08g091211, Ahy_B08g093888, Ahy_B07g087365, Ahy_B05g079652, Ahy_B04g070845, Ahy_B03g062370, Ahy_B03g062803, Ahy_B03g066290, Ahy_B03g068828, Ahy_B02g060096, Ahy_B01g051554, Ahy_B01g057067, Ahy_A09g041702, Ahy_A08g039506, Ahy_A08g040666, Ahy_A07g031431, Ahy_A07g032828, Ahy_A06g027826, Ahy_A04g019954, Ahy_A04g021347, Ahy_A03g010710, Ahy_A03g011136, Ahy_A03g014747, Ahy_A03g015509, Ahy_A02g005211, Ahy_A02g006099, Ahy_A02g006290, Ahy_A01g000317, Ahy_A01g001048, Ahy_A01g003472, Ahy_A01g003917, Ahy_A01g004198 -> Mixed, incl. Peptidyl-proline 4-dioxygenase activity, and Calcium-dependent cysteine-type endopeptidase activity
Ahy_B10g105397, Ahy_B09g094486, Ahy_B08g091212, Ahy_B08g091211, Ahy_B08g093888, Ahy_B07g087365, Ahy_B04g070845, Ahy_B03g062370, Ahy_B03g062803, Ahy_B03g066290, Ahy_B02g060096, Ahy_B01g051554, Ahy_B01g057067, Ahy_A08g039506, Ahy_A08g040666, Ahy_A04g019954, Ahy_A03g010710, Ahy_A03g011136, Ahy_A03g014747, Ahy_A03g015509, Ahy_A02g005211, Ahy_A02g006099 -> Mixed, incl. Calcium-dependent cysteine-type endopeptidase activity, and Probable calcium-binding protein CML48/49/50
Ahy_B08g091212, Ahy_B08g091211, Ahy_B08g093888, Ahy_B07g087365, Ahy_B04g070845, Ahy_B03g062370, Ahy_B03g062803, Ahy_B02g060096, Ahy_B01g057067, Ahy_A08g039506, Ahy_A08g040666, Ahy_A04g019954, Ahy_A03g010710, Ahy_A03g011136, Ahy_A03g015509, Ahy_A02g005211, Ahy_A02g006099 -> Mixed, incl. Calcium-dependent cysteine-type endopeptidase activity, and Probable calcium-binding protein CML48/49/50
Ahy_B08g093888, Ahy_B04g070845, Ahy_B03g062370, Ahy_B03g062803, Ahy_B02g060096, Ahy_B01g057067, Ahy_A08g039506, Ahy_A04g019954, Ahy_A03g010710, Ahy_A03g015509, Ahy_A02g005211, Ahy_A02g006099 -> Calcium-dependent cysteine-type endopeptidase activity, and Probable calcium-binding protein CML48/49/50
Ahy_B08g093888, Ahy_B04g070845, Ahy_B03g062370, Ahy_A08g039506, Ahy_A03g010710, Ahy_A02g005211, Ahy_A02g006099 -> Calcium-dependent cysteine-type endopeptidase activity, and Probable calcium-binding protein CML48/49/50
A0A444WTZ1, Ahy_B10g105400, Ahy_B05g079652, Ahy_B03g068828, Ahy_A09g041702, Ahy_A07g031431, Ahy_A07g032828, Ahy_A06g027826, Ahy_A04g021347, Ahy_A02g006290, Ahy_A01g000317, Ahy_A01g001048, Ahy_A01g003472, Ahy_A01g003917, Ahy_A01g004198 -> Peptidyl-proline 4-dioxygenase activity, and TRAM, LAG1 and CLN8 homology domains.
Ahy_B10g105400, Ahy_B05g079652, Ahy_B03g068828, Ahy_A07g031431, Ahy_A06g027826, Ahy_A02g006290, Ahy_A01g001048, Ahy_A01g003472, Ahy_A01g003917, Ahy_A01g004198 -> Peptidyl-proline 4-dioxygenase activity, and TRAM, LAG1 and CLN8 homology domains.
Ahy_B10g105400, Ahy_A06g027826, Ahy_A02g006290, Ahy_A01g001048, Ahy_A01g003472 -> Mixed, incl. ShKT domain, and delta4-3-oxosteroid 5beta-reductase activity
A0A444WTZ1, Ahy_A09g041702, Ahy_A07g032828, Ahy_A04g021347, Ahy_A01g000317 -> Peptidyl-proline 4-dioxygenase activity, and Oleosin
Ahy_A01g001062, A0A444WV92, Ahy_B10g100989, Ahy_B10g102850, Ahy_B10g103061, Ahy_B09g094638, Ahy_B09g095098, Ahy_B09g095115, Ahy_B09g095625, Ahy_B09g097873, Ahy_B09g100004, Ahy_B08g092590, Ahy_A08g039035, Ahy_A07g032993, Ahy_B07g087851, Ahy_A06g027370, Ahy_B06g081204, Ahy_B05g076145, Ahy_B05g078363, Ahy_B04g071993, Ahy_B04g073273, Ahy_A03g010502, Ahy_B03g062469, Ahy_B03g067857, Ahy_B02g059350, Ahy_A02g006443, Ahy_A10g049218, Ahy_A10g049496, Ahy_A10g051215, Ahy_A10g051342, Ahy_A09g042381, Ahy_A09g042498, Ahy_A09g045942, Ahy_A07g031169, Ahy_A06g027072, Ahy_A06g027731, Ahy_A06g028332, Ahy_A06g030640, Ahy_A05g023257, Ahy_A04g017556, Ahy_A03g010522, Ahy_A03g011954, Ahy_A03g013456, Ahy_A03g015020, Ahy_A03g015705, Ahy_A03g016877, Ahy_A02g004981, Ahy_A02g006405, Ahy_A02g006378, Ahy_A02g007146, Ahy_A02g007789, Ahy_A02g008001, Ahy_A02g008522, Ahy_A02g009017, Ahy_A01g002037, Ahy_A01g002181, Ahy_A01g002896, Ahy_A06g025988 -> Cytosolic large ribosomal subunit, and Cytosolic small ribosomal subunit
Ahy_A01g001062, A0A444WV92, Ahy_B10g100989, Ahy_B10g103061, Ahy_B09g095098, Ahy_B09g095115, Ahy_B09g095625, Ahy_B09g097873, Ahy_B08g092590, Ahy_A08g039035, Ahy_A07g032993, Ahy_B07g087851, Ahy_A06g027370, Ahy_B05g078363, Ahy_B04g073273, Ahy_A03g010502, Ahy_B03g067857, Ahy_B02g059350, Ahy_A02g006443, Ahy_A10g049496, Ahy_A10g051215, Ahy_A10g051342, Ahy_A09g042498, Ahy_A06g027072, Ahy_A06g027731, Ahy_A06g028332, Ahy_A03g010522, Ahy_A03g011954, Ahy_A03g013456, Ahy_A03g015020, Ahy_A03g016877, Ahy_A02g006405, Ahy_A02g007146, Ahy_A02g008001, Ahy_A02g009017, Ahy_A01g002181, Ahy_A01g002896 -> Cytosolic large ribosomal subunit
Ahy_A01g001062, A0A444WV92, Ahy_B10g100989, Ahy_B09g095098, Ahy_B09g095115, Ahy_B09g097873, Ahy_B08g092590, Ahy_A07g032993, Ahy_B07g087851, Ahy_A06g027370, Ahy_B05g078363, Ahy_B04g073273, Ahy_B03g067857, Ahy_B02g059350, Ahy_A02g006443, Ahy_A10g049496, Ahy_A10g051215, Ahy_A10g051342, Ahy_A09g042498, Ahy_A06g027072, Ahy_A06g027731, Ahy_A06g028332, Ahy_A03g010522, Ahy_A03g011954, Ahy_A03g013456, Ahy_A03g015020, Ahy_A03g016877, Ahy_A02g006405, Ahy_A02g007146, Ahy_A02g008001, Ahy_A02g009017, Ahy_A01g002181 -> Cytosolic large ribosomal subunit
Ahy_A01g001062, A0A444WV92, Ahy_B10g100989, Ahy_B09g097873, Ahy_B08g092590, Ahy_A07g032993, Ahy_B07g087851, Ahy_A06g027370, Ahy_B05g078363, Ahy_B04g073273, Ahy_B03g067857, Ahy_B02g059350, Ahy_A02g006443, Ahy_A10g049496, Ahy_A10g051215, Ahy_A10g051342, Ahy_A09g042498, Ahy_A06g027072, Ahy_A06g027731, Ahy_A06g028332, Ahy_A03g010522, Ahy_A03g011954, Ahy_A03g013456, Ahy_A03g015020, Ahy_A03g016877, Ahy_A02g006405, Ahy_A02g008001 -> Cytosolic large ribosomal subunit
Ahy_A01g001062, A0A444WV92, Ahy_B10g100989, Ahy_B07g087851, Ahy_A06g027370, Ahy_B05g078363, Ahy_B04g073273, Ahy_A02g006443, Ahy_A10g049496, Ahy_A10g051215, Ahy_A10g051342, Ahy_A09g042498, Ahy_A06g027072, Ahy_A06g027731, Ahy_A06g028332, Ahy_A03g010522, Ahy_A03g011954, Ahy_A03g013456, Ahy_A03g015020, Ahy_A02g006405, Ahy_A02g008001 -> Cytosolic large ribosomal subunit
Ahy_A01g001062, A0A444WV92, Ahy_B10g100989, Ahy_B07g087851, Ahy_B05g078363, Ahy_A02g006443, Ahy_A10g049496, Ahy_A10g051215, Ahy_A09g042498, Ahy_A06g027072, Ahy_A06g027731, Ahy_A06g028332, Ahy_A03g010522, Ahy_A03g013456, Ahy_A03g015020, Ahy_A02g006405 -> Cytosolic large ribosomal subunit
Ahy_A01g001062, A0A444WV92, Ahy_B10g100989, Ahy_B05g078363, Ahy_A10g051215, Ahy_A09g042498, Ahy_A06g027072, Ahy_A06g027731, Ahy_A06g028332, Ahy_A03g010522, Ahy_A03g013456 -> Mostly uncharacterized, incl. Ribosomal L39 protein, and Ribosomal protein L44
Ahy_B10g100989, Ahy_A10g051215, Ahy_A06g027072, Ahy_A06g027731, Ahy_A03g013456 -> Mixed, incl. Ribosomal protein L26/L24, eukaryotic/archaeal, and Ribosomal_L19e
Ahy_B10g102850, Ahy_B09g094638, Ahy_B09g100004, Ahy_B06g081204, Ahy_B05g076145, Ahy_B03g062469, Ahy_A10g049218, Ahy_A09g045942, Ahy_A05g023257, Ahy_A04g017556, Ahy_A03g015705, Ahy_A02g004981, Ahy_A02g007789, Ahy_A01g002037, Ahy_A06g025988 -> Cytosolic small ribosomal subunit
Ahy_B10g102850, Ahy_B09g094638, Ahy_B09g100004, Ahy_B03g062469, Ahy_A10g049218, Ahy_A09g045942, Ahy_A04g017556, Ahy_A02g004981, Ahy_A02g007789, Ahy_A06g025988 -> Mixed, incl. Polysomal ribosome, and Ribosomal protein S28e conserved site
Ahy_B10g102850, Ahy_A10g049218, Ahy_A02g004981, Ahy_A02g007789, Ahy_A06g025988 -> Mixed, incl. Ribosomal protein S23, eukaryotic/archaeal, and Ribosomal S24e conserved site
Ahy_B10g104229, Ahy_B09g099332, Ahy_B09g099547, Ahy_B09g100252, Ahy_B08g094476, Ahy_B07g086679, Ahy_B07g087898, Ahy_A05g021924, Ahy_B05g078484, Ahy_B05g079222, Ahy_B04g071949, Ahy_B03g062040, Ahy_B03g062188, Ahy_B03g062439, Ahy_B03g066583, Ahy_B03g061723, Ahy_B02g058543, Ahy_B02g060505, Ahy_B02g061220, Ahy_B01g053664, Ahy_B01g055549, Ahy_B01g055831, Ahy_A10g048965, Ahy_A09g046215, Ahy_A09g046497, Ahy_A09g046691, Ahy_A08g039308, Ahy_A08g039729, Ahy_A08g040083, Ahy_A08g041195, Ahy_A07g036178, Ahy_A06g026940, Ahy_A06g030813, Ahy_A04g017222, Ahy_A04g017661, Ahy_A04g020925, Ahy_A03g016349, Ahy_A02g005028, Ahy_A02g005568, Ahy_A02g007175, B4UWB3_ARAHY -> Cytosolic large ribosomal subunit
Ahy_B10g104229, Ahy_B09g099332, Ahy_B09g100252, Ahy_A05g021924, Ahy_B05g079222, Ahy_B04g071949, Ahy_B03g062040, Ahy_B03g062188, Ahy_B03g062439, Ahy_B03g066583, Ahy_B03g061723, Ahy_B02g058543, Ahy_B02g060505, Ahy_B02g061220, Ahy_B01g053664, Ahy_B01g055549, Ahy_B01g055831, Ahy_A10g048965, Ahy_A09g046215, Ahy_A09g046497, Ahy_A09g046691, Ahy_A08g039308, Ahy_A08g039729, Ahy_A08g040083, Ahy_A08g041195, Ahy_A07g036178, Ahy_A06g026940, Ahy_A06g030813, Ahy_A04g017222, Ahy_A04g017661, Ahy_A04g020925, Ahy_A03g016349, Ahy_A02g005028, Ahy_A02g005568, Ahy_A02g007175, B4UWB3_ARAHY -> Cytosolic large ribosomal subunit
Ahy_B10g104229, Ahy_B09g099332, Ahy_B09g100252, Ahy_A05g021924, Ahy_B05g079222, Ahy_B04g071949, Ahy_B03g062040, Ahy_B03g062188, Ahy_B03g062439, Ahy_B03g066583, Ahy_B03g061723, Ahy_B02g058543, Ahy_B02g060505, Ahy_B02g061220, Ahy_B01g055549, Ahy_B01g055831, Ahy_A10g048965, Ahy_A09g046215, Ahy_A08g039308, Ahy_A08g039729, Ahy_A08g041195, Ahy_A07g036178, Ahy_A06g026940, Ahy_A06g030813, Ahy_A04g017222, Ahy_A04g020925, Ahy_A03g016349, Ahy_A02g005028, Ahy_A02g005568, Ahy_A02g007175, B4UWB3_ARAHY -> Cytosolic large ribosomal subunit
Ahy_B10g104229, Ahy_B09g100252, Ahy_A05g021924, Ahy_B05g079222, Ahy_B04g071949, Ahy_B03g062040, Ahy_B03g062188, Ahy_B03g062439, Ahy_B03g066583, Ahy_B03g061723, Ahy_B02g060505, Ahy_B01g055549, Ahy_B01g055831, Ahy_A10g048965, Ahy_A09g046215, Ahy_A08g039308, Ahy_A08g039729, Ahy_A08g041195, Ahy_A06g026940, Ahy_A04g017222, Ahy_A04g020925, Ahy_A03g016349, Ahy_A02g005028, Ahy_A02g005568, Ahy_A02g007175, B4UWB3_ARAHY -> Cytosolic large ribosomal subunit
Ahy_B10g104229, Ahy_B09g100252, Ahy_A05g021924, Ahy_B05g079222, Ahy_B03g062040, Ahy_B03g062188, Ahy_B03g062439, Ahy_B03g066583, Ahy_B03g061723, Ahy_B02g060505, Ahy_B01g055549, Ahy_A10g048965, Ahy_A09g046215, Ahy_A08g039308, Ahy_A08g039729, Ahy_A08g041195, Ahy_A06g026940, Ahy_A04g017222, Ahy_A02g005028, Ahy_A02g005568, B4UWB3_ARAHY -> Cytosolic large ribosomal subunit
Ahy_A05g021924, Ahy_B05g079222, Ahy_B03g062040, Ahy_B03g062188, Ahy_B03g062439, Ahy_B03g066583, Ahy_B03g061723, Ahy_B02g060505, Ahy_B01g055549, Ahy_A10g048965, Ahy_A09g046215, Ahy_A08g039308, Ahy_A08g039729, Ahy_A08g041195, Ahy_A02g005568, B4UWB3_ARAHY -> Cytosolic large ribosomal subunit
Ahy_B03g062040, Ahy_B03g062188, Ahy_B03g062439, Ahy_B03g061723, Ahy_B01g055549, Ahy_A10g048965, Ahy_A09g046215, Ahy_A08g039729, Ahy_A08g041195, Ahy_A02g005568 -> Mixed, incl. Ribosomal protein L44, and Ribosomal protein L29e
Ahy_B03g062040, Ahy_B03g062188, Ahy_B03g062439, Ahy_B01g055549, Ahy_A09g046215 -> Mixed, incl. Ribosomal protein L44, and Ribosomal protein L29e
Ahy_B10g100443, Ahy_B10g103225, Ahy_A10g047548, Ahy_B09g095113, Ahy_B09g095192, Ahy_B06g080329, Ahy_B06g080446, Ahy_B06g082230, Ahy_B06g082814, Ahy_B06g085769, Ahy_B05g073955, Ahy_B05g074808, Ahy_B05g075091, Ahy_A05g025785, Ahy_B04g069768, Ahy_B03g063204, Ahy_B03g063498, Ahy_B03g063486, Ahy_B03g064720, Ahy_B03g064978, Ahy_B03g067483, Ahy_B02g057681, Ahy_B02g060245, Ahy_B02g060528, Ahy_B01g052199, Ahy_B01g054336, Ahy_B01g055231, Ahy_A01g001307, Ahy_A10g049416, Ahy_A10g050425, Ahy_A10g050891, Ahy_A08g039208, Ahy_A07g033584, Ahy_A07g036883, Ahy_A07g037327, Ahy_A06g030742, Ahy_A05g022447, Ahy_A05g024961, Ahy_A04g017663, Ahy_A04g018293, Ahy_A04g018362, Ahy_A04g018837, Ahy_A03g010377, Ahy_A03g012120, Ahy_A02g005377, Ahy_A02g005597, Ahy_A02g007552, Ahy_A02g009584, Ahy_A01g001794, Ahy_A01g004663, Ahy_A01g004902 -> Cytosolic large ribosomal subunit, and Cytosolic small ribosomal subunit
Ahy_B10g100443, Ahy_B10g103225, Ahy_B09g095113, Ahy_B09g095192, Ahy_B06g080329, Ahy_B06g080446, Ahy_B06g082230, Ahy_B06g082814, Ahy_B05g073955, Ahy_B05g074808, Ahy_A05g025785, Ahy_B04g069768, Ahy_B03g063498, Ahy_B03g063486, Ahy_B03g064720, Ahy_B03g064978, Ahy_B02g057681, Ahy_B02g060528, Ahy_B01g054336, Ahy_B01g055231, Ahy_A08g039208, Ahy_A07g033584, Ahy_A07g036883, Ahy_A07g037327, Ahy_A04g017663, Ahy_A04g018362, Ahy_A03g010377, Ahy_A02g007552, Ahy_A02g009584, Ahy_A01g001794, Ahy_A01g004663, Ahy_A01g004902 -> Cytosolic large ribosomal subunit
Ahy_B10g100443, Ahy_B10g103225, Ahy_B09g095113, Ahy_B09g095192, Ahy_B06g080446, Ahy_B06g082230, Ahy_B06g082814, Ahy_B05g073955, Ahy_B05g074808, Ahy_A05g025785, Ahy_B04g069768, Ahy_B03g063498, Ahy_B03g063486, Ahy_B03g064720, Ahy_B03g064978, Ahy_B02g057681, Ahy_B01g054336, Ahy_B01g055231, Ahy_A08g039208, Ahy_A07g037327, Ahy_A04g017663, Ahy_A04g018362, Ahy_A03g010377, Ahy_A02g007552, Ahy_A01g001794, Ahy_A01g004663, Ahy_A01g004902 -> Cytosolic large ribosomal subunit
Ahy_B10g100443, Ahy_B10g103225, Ahy_B09g095192, Ahy_B06g080446, Ahy_B06g082230, Ahy_B06g082814, Ahy_B05g073955, Ahy_B05g074808, Ahy_A05g025785, Ahy_B04g069768, Ahy_B03g063498, Ahy_B03g063486, Ahy_B03g064978, Ahy_B02g057681, Ahy_B01g055231, Ahy_A08g039208, Ahy_A07g037327, Ahy_A04g017663, Ahy_A03g010377, Ahy_A02g007552, Ahy_A01g001794, Ahy_A01g004902 -> Cytosolic large ribosomal subunit
Ahy_B10g100443, Ahy_B10g103225, Ahy_B09g095192, Ahy_B06g080446, Ahy_B06g082814, Ahy_B05g074808, Ahy_A05g025785, Ahy_B03g063498, Ahy_B03g063486, Ahy_B03g064978, Ahy_B01g055231, Ahy_A08g039208, Ahy_A07g037327, Ahy_A04g017663, Ahy_A03g010377, Ahy_A02g007552, Ahy_A01g001794 -> Cytosolic large ribosomal subunit
Ahy_B10g103225, Ahy_B09g095192, Ahy_B06g082814, Ahy_B05g074808, Ahy_A05g025785, Ahy_B03g063486, Ahy_B03g064978, Ahy_B01g055231, Ahy_A07g037327, Ahy_A03g010377, Ahy_A02g007552, Ahy_A01g001794 -> Mostly uncharacterized, incl. Ribosomal L39 protein, and Ribosomal_L19e
Ahy_B10g103225, Ahy_B09g095192, Ahy_B03g064978, Ahy_B01g055231, Ahy_A01g001794 -> Mixed, incl. Ribosomal L39 protein, and Ribosomal_L19e
Ahy_B05g074808, Ahy_A05g025785, Ahy_B03g063486, Ahy_A07g037327, Ahy_A02g007552 -> Mixed, incl. Ribosomal protein L22/L17, conserved site, and Ribosomal protein L13, eukaryotic/archaeal
Ahy_A10g047548, Ahy_B05g075091, Ahy_B03g063204, Ahy_B03g067483, Ahy_B02g060245, Ahy_B01g052199, Ahy_A01g001307, Ahy_A10g050425, Ahy_A10g050891, Ahy_A06g030742, Ahy_A05g022447, Ahy_A05g024961, Ahy_A04g018837, Ahy_A03g012120, Ahy_A02g005377 -> Cytosolic small ribosomal subunit
Ahy_A10g047548, Ahy_B05g075091, Ahy_B03g063204, Ahy_B02g060245, Ahy_B01g052199, Ahy_A01g001307, Ahy_A10g050891, Ahy_A06g030742, Ahy_A05g022447, Ahy_A04g018837 -> Mixed, incl. Ribosomal S24e conserved site, and Ribosomal protein S28e conserved site
Ahy_A10g047548, Ahy_B03g063204, Ahy_B02g060245, Ahy_A01g001307, Ahy_A06g030742 -> Mixed, incl. Ribosomal S24e conserved site, and Ribosomal protein S28e conserved site
